Organism: Triticum turgidum
Source: MapMan bin assignment (PLAZA 5.0)

Genes assigned to this bin (2):
- TRITD2Av1G040220
- TRITD2Bv1G054230

MapMan bin: RNA processing > pre-mRNA splicing > spliceosome-associated non-snRNP MOS4-associated complex (MAC) > associated components > component SYF1/MAC9
Identifier: 16.2.5.2.5
Parent bin: RNA processing > pre-mRNA splicing > spliceosome-associated non-snRNP MOS4-associated complex (MAC) > associated components
